Amino Acid Metabolism in Actinopolymorpha cephalotaxi CPCC 202808
Subsystem of EMBL GEMs Actinopolymorpha cephalotaxi CPCC 202808, a genome-scale metabolic model of Actinopolymorpha cephalotaxi CPCC 202808. It holds 4 reactions and 6 genes.
The model file names no subsystems; reactions are grouped by the subsystem or pathway that their identifiers have in BiGG, VMH, KEGG or MetaCyc, so a group may be only a fragment of its pathway.

1. L-alanine dehydrogenase, EC 1.4.1.1
   L-Alanine + H2O + Nicotinamide adenine dinucleotide → H+ + Nicotinamide adenine dinucleotide - reduced + Ammonium + Pyruvate  (cytosol)
   Genes: WP_092884519.1

2. Pyridoxal-5-phosphate synthase
   Glyceraldehyde 3-phosphate + L-Glutamine + Alpha-D-Ribose 5-phosphate → L-Glutamate + H+ + 3 H2O + Phosphate + Pyridoxal 5'-phosphate  (cytosol)
   Genes: WP_092882723.1 and WP_092882724.1

3. Ornithine transacetylase, EC 2.3.1.35
   N2-Acetyl-L-ornithine + L-Glutamate ⇌ N-Acetyl-L-glutamate + Ornithine  (cytosol)
   Genes: WP_092883763.1 or WP_092888333.1

4. PUTA3, EC 1.2.1.88
   L-Glutamate 5-semialdehyde + H2O + Nicotinamide adenine dinucleotide → L-Glutamate + 2 H+ + Nicotinamide adenine dinucleotide - reduced  (cytosol)
   Genes: WP_092889870.1

Genes: WP_092884519.1, WP_092883763.1, WP_092888333.1, WP_092882723.1, WP_092882724.1, WP_092889870.1